Biotin biosynthesis in Sedimenticola thiotaurini

Class: Cofactor biosynthesis. Proteins placed by automatic annotation (unreviewed entries).

Sub-pathway: 7,8-diaminononanoate from 8-amino-7-oxononanoate (SAM route)
Step 1 of 1: adenosylmethionine--8-amino-7-oxononanoate transaminase (EC 2.6.1.62). Genes: bioA (AAY24_09635, A0A0F7JY00)
  (8S)-8-amino-7-oxononanoate + S-adenosyl-L-methionine = S-adenosyl-4-methylsulfanyl-2-oxobutanoate + (7R,8S)-7,8-diammoniononanoate [RHEA:16861]

Sub-pathway: biotin from 7,8-diaminononanoate
Step 1 of 2: dethiobiotin synthase (EC 6.3.3.3). Genes: bioD (AAY24_10325, A0A0F7K0L1)
  (7R,8S)-7,8-diammoniononanoate + CO2 + ATP = (4R,5S)-dethiobiotin + ADP + phosphate + 3 H(+) [RHEA:15805]
Step 2 of 2: biotin synthase (EC 2.8.1.6). Genes: bioB (AAY24_10345, A0A0F7JZD9)
  (4R,5S)-dethiobiotin + (sulfur carrier)-SH + 2 reduced [2Fe-2S]-[ferredoxin] + 2 S-adenosyl-L-methionine = (sulfur carrier)-H + biotin + 2 5'-deoxyadenosine + 2 L-methionine + 2 oxidized [2Fe-2S]-[ferredoxin] [RHEA:22060]

Not placed at a step:
Member: malonyl-[acyl-carrier protein] O-methyltransferase (EC 2.1.1.197). Genes: bioC (AAY24_10330, A0A0F7JW10)
  malonyl-[ACP] + S-adenosyl-L-methionine = malonyl-[ACP] methyl ester + S-adenosyl-L-homocysteine [RHEA:17105]
Member: 8-amino-7-oxononanoate synthase (EC 2.3.1.47). Genes: bioF (AAY24_10340, A0A0F7K148)
  6-carboxyhexanoyl-[ACP] + L-alanine + H(+) = (8S)-8-amino-7-oxononanoate + holo-[ACP] + CO2 [RHEA:42288]
Member: pimeloyl-[acyl-carrier protein] methyl ester esterase (EC 3.1.1.85). Genes: bioH (AAY24_10335, A0A0F7JYA0)
  6-carboxyhexanoyl-[ACP] methyl ester + H2O = 6-carboxyhexanoyl-[ACP] + methanol + H(+) [RHEA:42700]
